Target: Sox10
Organism: Rattus norvegicus (translated from human by orthology)
Evidence: text mining, prediction, high-throughput screens or automatic expansion of pathway diagrams; not curated as such by hand
Identifier: O55170
Protein name: Transcription factor SOX-10

Text-mined or predicted regulation:
Signalling regulators without a cited paper, each acts on Sox10: Mok [PhosphoNetworks]
Egr2 (E3 SUMO-protein ligase EGR2) induces transcription of Sox10 [ExTRI; PMID 17478888]
Pax3 induces transcription of Sox10 [GEREDB; PMID 11032856]
Transcription factors without a cited paper, each regulates transcription of Sox10: E2f4, Hnf4a, Mitf [PAZAR, DoRothEA confidence D]; Tead2 [ReMap, DoRothEA confidence D]
Phosphorylation at Ser24 by Cdk5 [PhosphoNetworks]; Cdk7 [PhosphoNetworks]; A0A0G2K8L3 [PhosphoNetworks]; Mapk1 [PhosphoNetworks]; D4A5V8 [PhosphoNetworks]; Nrbp2 [PhosphoNetworks]; Pim1 [PhosphoNetworks]; Raf1 [PhosphoNetworks]
Phosphorylation at Ser45 by Cdk7 [PhosphoNetworks]; Mapk1 [PhosphoNetworks]; D4A5V8 [PhosphoNetworks]; Aurkb [PhosphoNetworks]; A0A8I6A2T9 [PhosphoNetworks]; A0A8I5Y614 [PhosphoNetworks]; Mok [PhosphoNetworks]
Phosphorylation at Thr240 by Mapk1 [REACH, Sparser; PMID 29295999]
Phosphorylation at Thr244 by Mapk1 [REACH, Sparser; PMID 29295999]